Organism: Magnolia biondii
Source: MapMan bin assignment (PLAZA 5.0)

Genes assigned to this bin (2):
- MBI14_g36018_MAGBIO
- MBI14_g06235_MAGBIO

MapMan bin: External stimuli response > toxic compounds > arsenic > glutathione-mediated detoxification > class lambda glutathione S-transferase
Identifier: 26.7.2.3.2
Parent bin: External stimuli response > toxic compounds > arsenic > glutathione-mediated detoxification
